Regulon: Lus10033664.g targets
Species: Linum usitatissimum
Database: PlantRegMap
Method: promoter motif matches that lie in conserved elements or pass the FunTFBS conservation filter

Targets with a functional binding site (FunTFBS) (76):
Lus10000924.g, Lus10000937.g, Lus10001265.g, Lus10001268.g, Lus10002185.g, Lus10003416.g, Lus10003996.g, Lus10005816.g, Lus10005904.g, Lus10006133.g, Lus10006260.g, Lus10006830.g, Lus10006831.g, Lus10007253.g, Lus10007495.g, Lus10008025.g, Lus10011854.g, Lus10011860.g, Lus10012215.g, Lus10013717.g, Lus10013850.g, Lus10014294.g, Lus10015052.g, Lus10015187.g, Lus10015415.g,
Lus10016137.g, Lus10016745.g, Lus10016822.g, Lus10016834.g, Lus10016921.g, Lus10017739.g, Lus10018142.g, Lus10018449.g, Lus10019374.g, Lus10019540.g, Lus10020289.g, Lus10020290.g, Lus10021997.g, Lus10022791.g, Lus10023315.g, Lus10023344.g, Lus10023925.g, Lus10024305.g, Lus10025347.g, Lus10026001.g, Lus10026335.g, Lus10026405.g, Lus10027990.g, Lus10028281.g, Lus10028288.g,
Lus10028984.g, Lus10028985.g, Lus10029240.g, Lus10030217.g, Lus10030889.g, Lus10030890.g, Lus10031096.g, Lus10031288.g, Lus10031977.g, Lus10033893.g, Lus10034137.g, Lus10034334.g, Lus10035512.g, Lus10037153.g, Lus10037572.g, Lus10037710.g, Lus10038364.g, Lus10038494.g, Lus10038850.g, Lus10040128.g, Lus10040703.g, Lus10040808.g, Lus10041598.g, Lus10042269.g, Lus10042536.g,
Lus10043432.g
